Pathway: Monobactam biosynthesis - Enterococcus casseliflavus
KEGG pathway ecas00261
Organism: Enterococcus casseliflavus (Prokaryotes > Bacteria > Bacilli > Enterococcus)
Genes are placed on KEGG's reference pathway by orthology. The organism may not use every step.
Class: Metabolism > Biosynthesis of other secondary metabolites

[Reactions]
* L-Aspartate => 4-Phospho-L-aspartate. ATP + L-Aspartate <=> ADP + 4-Phospho-L-aspartate (R00480, EC 2.7.2.4). Catalysed by aspartate kinase: ECBG_00017.
* Pyruvate + L-Aspartate 4-semialdehyde => (2S,4S)-4-Hydroxy-2,3,4,5-tetrahydrodipicolinate. L-Aspartate 4-semialdehyde + Pyruvate <=> (2S,4S)-4-Hydroxy-2,3,4,5-tetrahydrodipicolinate + H2O (R10147, EC 4.3.3.7). Catalysed by 4-hydroxy-tetrahydrodipicolinate synthase: ECBG_00597, ECBG_02555.
* (2S,4S)-4-Hydroxy-2,3,4,5-tetrahydrodipicolinate => 2,3,4,5-Tetrahydrodipicolinate. 2,3,4,5-Tetrahydrodipicolinate + NAD+ + H2O <=> (2S,4S)-4-Hydroxy-2,3,4,5-tetrahydrodipicolinate + NADH + H+ (R04198, EC 1.17.1.8). Catalysed by 4-hydroxy-tetrahydrodipicolinate reductase: ECBG_02554.
* (2S,4S)-4-Hydroxy-2,3,4,5-tetrahydrodipicolinate => 2,3,4,5-Tetrahydrodipicolinate. 2,3,4,5-Tetrahydrodipicolinate + NADP+ + H2O <=> (2S,4S)-4-Hydroxy-2,3,4,5-tetrahydrodipicolinate + NADPH + H+ (R04199, EC 1.17.1.8). Catalysed by 4-hydroxy-tetrahydrodipicolinate reductase: ECBG_02554.

[Other genes on the map]
* ECBG_02547: aspartate-semialdehyde dehydrogenase [K00133; EC 1.2.1.11]
